Molybdopterin biosynthesis in Changchengzhania lutea SM1355

Genome GCF_006974145.1 (Bacteroidota); 8 of 12 orthologous groups present.

- MoaA, GTP 3',8-cyclase MoaA (COG2896; EC 4.1.99.22): FAF07_RS14305 (WP_142785747.1, 335 aa)
  GTP + AH2 + S-adenosyl-L-methionine = (8S)-3',8-cyclo-7,8-dihydroguanosine 5'-triphosphate + 5'-deoxyadenosine + L-methionine + A + H(+)
- MoaC, Molybdenum cofactor biosynthesis enzyme MoaC (COG0315; EC 4.6.1.17): FAF07_RS14310 (WP_142785748.1, 303 aa)
  (8S)-3',8-cyclo-7,8-dihydroguanosine 5'-triphosphate = cyclic pyranopterin phosphate + diphosphate
- MoaE, Molybdopterin synthase catalytic subunit MoaE (COG0314; EC 2.8.1.12): FAF07_RS14320 (WP_142785750.1, 147 aa)
  2 [molybdopterin-synthase sulfur-carrier protein]-C-terminal-Gly-aminoethanethioate + cyclic pyranopterin phosphate + H2O = molybdopterin + 2 [molybdopterin-synthase sulfur-carrier protein]-C-terminal Gly-Gly + 2 H(+)
- MoaD, Molybdopterin synthase sulfur carrier subunit MoaD (COG1977; EC 2.8.1.12): FAF07_RS14330 (WP_142785752.1, 77 aa)
  2 [molybdopterin-synthase sulfur-carrier protein]-C-terminal-Gly-aminoethanethioate + cyclic pyranopterin phosphate + H2O = molybdopterin + 2 [molybdopterin-synthase sulfur-carrier protein]-C-terminal Gly-Gly + 2 H(+)
- MobA, Molybdopterin-guanine dinucleotide biosynthesis protein A (COG0746; EC 2.7.7.77): FAF07_RS14335 (WP_142785753.1, 194 aa)
  Mo-molybdopterin + GTP + H(+) = Mo-molybdopterin guanine dinucleotide + diphosphate
- ThiF, Molybdopterin biosynthesis adenylyltransferase (COG0476; EC 2.7.7.80): FAF07_RS14325 (WP_142785751.1, 360 aa)
  [molybdopterin-synthase sulfur-carrier protein]-C-terminal Gly-Gly + ATP + H(+) = [molybdopterin-synthase sulfur-carrier protein]-C-terminal Gly-Gly-AMP + diphosphate
- MoeA, Molybdopterin Mo-transferase (COG0303; EC 2.10.1.1): FAF07_RS14355 (WP_142785757.1, 392 aa)
  adenylyl-molybdopterin + molybdate = Mo-molybdopterin + AMP + H(+)
- MoaB, Molybdopterin adenylyltransferase MoaB/MogA (COG0521; EC 2.7.7.75): FAF07_RS14310 (WP_142785748.1, 303 aa)
  molybdopterin + ATP + H(+) = adenylyl-molybdopterin + diphosphate
Not found in this genome: ModA (COG0725), ModB (COG4149), ModC (COG4148), MobB (COG1763)
